Polypeptide chain elongation in Labilibaculum antarcticum

Class: Protein biosynthesis. Proteins placed by automatic annotation (unreviewed entries).

Other members. Genes: efp (ALGA_1478, A0A1Y1CHL9)
